Solute transport > channels > VIC superfamily > cyclic nucleotide-gated cation channel (CNGC)
Dioscorea dumetorum, MapMan bin assignment (PLAZA 5.0)

Identifier: 24.3.2.4
Parent bin: Solute transport > channels > VIC superfamily

Genes assigned to this bin (25):
DDU884G0015 DDU391G0001 DDU049G0234 DDU914G0116 DDU495G0010 DDU483G0002 DDU829G0006 DDU152G0055 DDU565G0132 DDU386G0016 DDU801G0044 DDU556G0473 DDU500G0444 DDU693G0283 DDU509G0047 DDU389G0033 DDU801G0163 DDU556G1133 DDU791G0041 DDU845G0015 DDU506G0060 DDU095G0008 DDU509G0333 DDU917G0008 DDU512G0409
